Pentose phosphate pathway in Sulfurimonas hongkongensis

Class: Carbohydrate degradation. Proteins placed by automatic annotation (unreviewed entries).

Sub-pathway: D-glyceraldehyde 3-phosphate and beta-D-fructose 6-phosphate from D-ribose 5-phosphate and D-xylulose 5-phosphate (non-oxidative stage)
Step 2 of 3: transaldolase (EC 2.2.1.2). Genes: tal (M947_02820, T0JP73)
  D-sedoheptulose 7-phosphate + D-glyceraldehyde 3-phosphate = D-erythrose 4-phosphate + beta-D-fructose 6-phosphate [RHEA:17053]
